Glutathione metabolism in Algoriphagus lacus

Class: Sulfur metabolism. Proteins placed by automatic annotation (unreviewed entries).

Member: glutathione gamma-glutamate hydrolase (EC 3.4.19.13); gamma-glutamyltransferase (EC 2.3.2.2). Genes: ggt (D0X99_12895, A0A418PQS3), ggt (D0X99_09115, A0A418PRT2)
  glutathione + H2O = L-cysteinylglycine + L-glutamate [RHEA:28807]
  an S-substituted glutathione + H2O = an S-substituted L-cysteinylglycine + L-glutamate [RHEA:59468]
  an N-terminal (5-L-glutamyl)-[peptide] + an alpha-amino acid = 5-L-glutamyl amino acid + an N-terminal L-alpha-aminoacyl-[peptide] [RHEA:23904]
